One subsystem of EMBL GEMs Azonexus hydrophilus DSM 23864, a genome-scale metabolic model of Azonexus hydrophilus DSM 23864: 3 reactions and 1 gene.
The model file names no subsystems; reactions are grouped by the subsystem or pathway that their identifiers have in BiGG, VMH, KEGG or MetaCyc, so a group may be only a fragment of its pathway.

reaction | equation | compartment | EC | gene rule | PMID
Benzoylsuccinyl-CoA thiolase | CoA + 4 H+ + O-Succinylbenzoyl-CoA ⇌ Succinyl-CoA + Benzoyl-CoA | cytosol | - | - | -
Succinyl:benzoate CoA transferase | 4 H+ + Succinyl-CoA + Benzoate ⇌ Succinate + Benzoyl-CoA | cytosol | - | WP_028995033.1 | -
Succinyl:4-hydroxybenzoate CoA transferase | 4-Hydroxybenzoate + Succinyl-CoA ⇌ Succinate + 4 hydroxybenoyl CoA | cytosol | - | WP_028995033.1 | -

Subsystem: Aromatic Compound degradation